# Lysine biosynthesis - Magallana angulata (Portugese oyster)
KEGG pathway canu00300
Organism: Magallana angulata (Portugese oyster) (Eukaryotes > Animals > other Protostomes > Mollusks)
Genes are placed on KEGG's reference pathway by orthology. The organism may not use every step.
Class: Metabolism > Amino acid metabolism

Reactions
- 2-Oxoadipate <=> L-2-Aminoadipate. L-2-Aminoadipate + 2-Oxoglutarate <=> 2-Oxoadipate + L-Glutamate (R01939, EC 2.6.1.39). Catalysed by kynurenine/2-aminoadipate aminotransferase: 128166494.
- meso-2,6-Diaminoheptanedioate => L-Lysine. meso-2,6-Diaminoheptanedioate <=> L-Lysine + CO2 (R00451, EC 4.1.1.20). Catalysed by diaminopimelate decarboxylase: 128175852.
